AMP biosynthesis via de novo pathway in Clostridium fermenticellae

Class: Purine metabolism. Proteins placed by automatic annotation (unreviewed entries).

Sub-pathway: AMP from IMP
Step 1 of 2: adenylosuccinate synthase (EC 6.3.4.4). Genes: purA (D4Z93_12850, A0A386H6G0)
  IMP + L-aspartate + GTP = N(6)-(1,2-dicarboxyethyl)-AMP + GDP + phosphate + 2 H(+) [RHEA:15753]
Step 2 of 2: adenylosuccinate lyase (EC 4.3.2.2). Genes: D4Z93_05995 (A0A386H2Z9)
  N(6)-(1,2-dicarboxyethyl)-AMP = fumarate + AMP [RHEA:16853]
  (2S)-2-[5-amino-1-(5-phospho-beta-D-ribosyl)imidazole-4-carboxamido]succinate = 5-amino-1-(5-phospho-beta-D-ribosyl)imidazole-4-carboxamide + fumarate [RHEA:23920]

Not placed at a step:
Other members. Genes: D4Z93_10550 (A0A386H5Z6)
